L-tryptophan biosynthesis in Cellulosimicrobium cellulans F16

Class: Amino-acid biosynthesis. Proteins placed by automatic annotation (unreviewed entries).

Sub-pathway: L-tryptophan from chorismate
Step 1 of 5: anthranilate synthase (EC 4.1.3.27). Genes: trpE (M768_12710, A0A0M0F6T1)
  chorismate + L-glutamine = anthranilate + pyruvate + L-glutamate + H(+) [RHEA:21732]
Step 2 of 5: anthranilate phosphoribosyltransferase (EC 2.4.2.18). Genes: trpD (M768_15040, A0A0M0F3Y1)
  N-(5-phospho-beta-D-ribosyl)anthranilate + diphosphate = 5-phospho-alpha-D-ribose 1-diphosphate + anthranilate [RHEA:11768]
Step 4 of 5: indole-3-glycerol-phosphate synthase (EC 4.1.1.48). Genes: trpC (M768_12735, A0A0M0F6T8)
  1-(2-carboxyphenylamino)-1-deoxy-D-ribulose 5-phosphate + H(+) = (1S,2R)-1-C-(indol-3-yl)glycerol 3-phosphate + CO2 + H2O [RHEA:23476]
Step 5 of 5: tryptophan synthase (EC 4.2.1.20). Genes: trpB (M768_13465, A0A0M0F4V7), trpA (M768_12745, A0A0M0F693), trpB (M768_12740, A0A0M0F6J4)
  (1S,2R)-1-C-(indol-3-yl)glycerol 3-phosphate + L-serine = D-glyceraldehyde 3-phosphate + L-tryptophan + H2O [RHEA:10532]
